Propanoyl-CoA degradation in Hyphomonas adhaerens MHS-3

Class: Metabolic intermediate metabolism. Proteins placed by automatic annotation (unreviewed entries).

Sub-pathway: succinyl-CoA from propanoyl-CoA
Step 1 of 3: propionyl-CoA carboxylase (EC 6.4.1.3). Genes: HAD_01150 (A0A069E2V3)
  propanoyl-CoA + hydrogencarbonate + ATP = (S)-methylmalonyl-CoA + ADP + phosphate + H(+) [RHEA:23720]
